Glycolysis / Gluconeogenesis - Spiroplasma turonicum
KEGG pathway stur00010
Organism: Spiroplasma turonicum (Prokaryotes > Bacteria > Mycoplasmatota > Spiroplasma)
The steps and any description are KEGG's general ones. This genome's genes are matched to them by orthology.
Class: Metabolism > Carbohydrate metabolism

Glycolysis is the process of converting glucose into pyruvate and generating small amounts of ATP (energy) and NADH (reducing power). It is a central pathway that produces important precursor metabolites: six-carbon compounds of glucose-6P and fructose-6P and three-carbon compounds of glycerone-P, glyceraldehyde-3P, glycerate-3P, phosphoenolpyruvate, and pyruvate. Acetyl-CoA, another important precursor metabolite, is produced by oxidative decarboxylation of pyruvate. When the enzyme genes of this pathway are examined in completely sequenced genomes, the reaction steps of three-carbon compounds from glycerone-P to pyruvate form a conserved core module, which is found in almost all organisms and which sometimes contains operon structures in bacterial genomes. Gluconeogenesis is a synthesis pathway of glucose from noncarbohydrate precursors. It is essentially a reversal of glycolysis with minor variations of alternative paths.

Glycolysis (Embden-Meyerhof pathway), glucose => pyruvate (module M00001, complete in this genome)
Step 1: alpha-D-Glucose => alpha-D-Glucose 6-phosphate. ATP + alpha-D-Glucose <=> ADP + alpha-D-Glucose 6-phosphate (R01786, EC 2.7.1.2). Catalysed by glucokinase: STURON_00300.
Step 2: alpha-D-Glucose 6-phosphate <=> D-Fructose 6-phosphate (R13199, EC 5.3.1.9). Catalysed by glucose-6-phosphate isomerase: pgi (STURON_00222).
Step 3: D-Fructose 6-phosphate => D-Fructose 1,6-bisphosphate. ATP + D-Fructose 6-phosphate <=> ADP + D-Fructose 1,6-bisphosphate (R00756, EC 2.7.1.11). Catalysed by 6-phosphofructokinase 1: pfkA (STURON_00919).
Step 4: D-Fructose 1,6-bisphosphate <=> Glycerone phosphate + D-Glyceraldehyde 3-phosphate (R01068, EC 4.1.2.13). Catalysed by fructose-bisphosphate aldolase, class II: fbaA (STURON_001049).
Step 5: Glycerone phosphate <=> D-Glyceraldehyde 3-phosphate. D-Glyceraldehyde 3-phosphate <=> Glycerone phosphate (R01015, EC 5.3.1.1). Catalysed by triosephosphate isomerase (TIM): tpiA (STURON_00968).
Step 6: D-Glyceraldehyde 3-phosphate <=> 3-Phospho-D-glyceroyl phosphate. D-Glyceraldehyde 3-phosphate + Orthophosphate + NAD+ <=> 3-Phospho-D-glyceroyl phosphate + NADH + H+ (R01061, EC 1.2.1.12). Catalysed by glyceraldehyde 3-phosphate dehydrogenase (phosphorylating): gap (STURON_00168).
Step 7: 3-Phospho-D-glyceroyl phosphate <=> 3-Phospho-D-glycerate. ATP + 3-Phospho-D-glycerate <=> ADP + 3-Phospho-D-glyceroyl phosphate (R01512, EC 2.7.2.3). Catalysed by phosphoglycerate kinase: pgk (STURON_00169).
Step 8: 3-Phospho-D-glycerate <=> 2-Phospho-D-glycerate. 2-Phospho-D-glycerate <=> 3-Phospho-D-glycerate (R01518, EC 5.4.2.12). Catalysed by 2,3-bisphosphoglycerate-independent phosphoglycerate mutase: pgm (STURON_00966).
Step 9: 2-Phospho-D-glycerate <=> Phosphoenolpyruvate. 2-Phospho-D-glycerate <=> Phosphoenolpyruvate + H2O (R00658, EC 4.2.1.11). Catalysed by enolase 1/2/3: eno (STURON_00940).
Step 10: Phosphoenolpyruvate => Pyruvate. ATP + Pyruvate <=> ADP + Phosphoenolpyruvate (R00200, EC 2.7.1.40). Catalysed by pyruvate kinase: pyk (STURON_00917), pyk (STURON_00918).

Pyruvate oxidation, pyruvate => acetyl-CoA (module M00307, complete in this genome)
Step 1: Pyruvate + Thiamin diphosphate => 2-(alpha-Hydroxyethyl)thiamine diphosphate. Pyruvate + Thiamin diphosphate <=> 2-(alpha-Hydroxyethyl)thiamine diphosphate + CO2 (R00014, EC 1.2.4.1). Catalysed by pyruvate dehydrogenase E1 component subunit alpha: pdhA (STURON_00458); pyruvate dehydrogenase E1 component subunit beta: pdhB (STURON_00459).
Step 2: 2-(alpha-Hydroxyethyl)thiamine diphosphate + Enzyme N6-(lipoyl)lysine <=> [Dihydrolipoyllysine-residue acetyltransferase] S-acetyldihydrolipoyllysine + Thiamin diphosphate (R03270, EC 1.2.4.1). Catalysed by pyruvate dehydrogenase E1 component subunit alpha: pdhA; pyruvate dehydrogenase E1 component subunit beta: pdhB.
Step 3: [Dihydrolipoyllysine-residue acetyltransferase] S-acetyldihydrolipoyllysine <=> Acetyl-CoA + Enzyme N6-(dihydrolipoyl)lysine. Acetyl-CoA + Enzyme N6-(dihydrolipoyl)lysine <=> CoA + [Dihydrolipoyllysine-residue acetyltransferase] S-acetyldihydrolipoyllysine (R02569, EC 2.3.1.12). Catalysed by pyruvate dehydrogenase E2 component (dihydrolipoyllysine-residue acetyltransferase): pdhC (STURON_00460).
Alternative to steps 1-3: Pyruvate => Acetyl-CoA. Pyruvate + CoA + NAD+ <=> Acetyl-CoA + CO2 + NADH + H+ (R00209, EC 1.2.1.104). Catalysed by pyruvate dehydrogenase E1 component subunit alpha: pdhA; pyruvate dehydrogenase E1 component subunit beta: pdhB; dihydrolipoyl dehydrogenase: pdhD (STURON_00461); pyruvate dehydrogenase E2 component (dihydrolipoyllysine-residue acetyltransferase): pdhC.
Step 4: Enzyme N6-(dihydrolipoyl)lysine <=> Enzyme N6-(lipoyl)lysine. Enzyme N6-(dihydrolipoyl)lysine + NAD+ <=> Enzyme N6-(lipoyl)lysine + NADH + H+ (R07618, EC 1.8.1.4). Catalysed by dihydrolipoyl dehydrogenase: pdhD.

Further reactions
D-Fructose 1,6-bisphosphate => D-Fructose 6-phosphate. D-Fructose 1,6-bisphosphate + H2O <=> D-Fructose 6-phosphate + Orthophosphate (R00762, EC 3.1.3.11). Catalysed by fructose-1,6-bisphosphatase II: glpX (STURON_00869).
beta-D-Glucose => beta-D-Glucose 6-phosphate. ATP + beta-D-Glucose <=> ADP + beta-D-Glucose 6-phosphate (R01600, EC 2.7.1.2). Catalysed by glucokinase: STURON_00300.
alpha-D-Glucose 6-phosphate <=> beta-D-Glucose 6-phosphate (R02739, EC 5.3.1.9). Catalysed by glucose-6-phosphate isomerase: pgi.
alpha-D-Glucose 6-phosphate <=> beta-D-Fructose 6-phosphate (R02740, EC 5.3.1.9). Catalysed by glucose-6-phosphate isomerase: pgi.
D-Glyceraldehyde 3-phosphate => 3-Phospho-D-glycerate. D-Glyceraldehyde 3-phosphate + NADP+ + H2O <=> 3-Phospho-D-glycerate + NADPH + H+ (R01058, EC 1.2.1.9). Catalysed by glyceraldehyde-3-phosphate dehydrogenase (NADP+): gapN (STURON_00226).
(S)-Lactate <=> Pyruvate. (S)-Lactate + NAD+ <=> Pyruvate + NADH + H+ (R00703, EC 1.1.1.27). Catalysed by L-lactate dehydrogenase: ldh (STURON_00133).
Ethanol <=> Acetaldehyde. Ethanol + NAD+ <=> Acetaldehyde + NADH + H+ (R00754, EC 1.1.1.1). Catalysed by acetaldehyde dehydrogenase / alcohol dehydrogenase: adhE (STURON_0087); alcohol dehydrogenase, propanol-preferring: STURON_00752.
D-Glucose 1-phosphate <=> alpha-D-Glucose 6-phosphate (R00959, EC 5.4.2.2). Catalysed by phosphoglucomutase: manB (STURON_00823).
D-Glucose => alpha-D-Glucose 6-phosphate. Protein N(pi)-phospho-L-histidine + D-Glucose <=> Protein histidine + alpha-D-Glucose 6-phosphate (R02738, EC 2.7.1.199). Catalysed by sugar PTS system EIIA component: crr (STURON_00103); glucose PTS system EIICB or EIICBA component: ptsG (STURON_00405), ptsG1 (STURON_00785).
Salicin => Salicin 6-phosphate. Protein N(pi)-phospho-L-histidine + Salicin <=> Protein histidine + Salicin 6-phosphate (R04394, EC 2.7.1.-). Catalysed by sugar PTS system EIIA component: crr.
Salicin 6-phosphate => beta-D-Glucose 6-phosphate. Salicin 6-phosphate + H2O <=> Salicyl alcohol + beta-D-Glucose 6-phosphate (R05134, EC 3.2.1.86). Catalysed by 6-phospho-beta-glucosidase: bglC (STURON_00292), bgl (STURON_00592), bgl (STURON_00618), bgl (STURON_00639), bgl (STURON_00687), bgl2 (STURON_00690).
Arbutin => Arbutin 6-phosphate. Protein N(pi)-phospho-L-histidine + Arbutin <=> Protein histidine + Arbutin 6-phosphate (R05132, EC 2.7.1.-). Catalysed by sugar PTS system EIIA component: crr.
Arbutin 6-phosphate => beta-D-Glucose 6-phosphate. Arbutin 6-phosphate + H2O <=> Hydroquinone + beta-D-Glucose 6-phosphate (R05133, EC 3.2.1.86). Catalysed by 6-phospho-beta-glucosidase: bglC, bgl, bgl2.

Modules complete in this genome
Glycolysis, core module involving three-carbon compounds (M00002)
Glycolysis (Embden-Meyerhof pathway), glucose => pyruvate (M00001)
Pyruvate oxidation, pyruvate => acetyl-CoA (M00307)
